One subsystem of Gut microbiome atlas model msp_1637, a genome-scale metabolic model of unclassified Ruminococcaceae (metagenomic species pangenome msp_1637): 73 reactions.
The model file names no subsystems; reactions are grouped by the subsystem or pathway that their identifiers have in BiGG, VMH, KEGG or MetaCyc, so a group may be only a fragment of its pathway.

1. ATP phosphohydrolase (protein-secreting), EC 3.6.1.3, 3.6.1.5, 3.6.1.8, 3.6.1.15, 3.6.3.1, 3.6.3.2, 3.6.3.3, 3.6.3.4, 3.6.3.5, 3.6.3.6, 3.6.3.7, 3.6.3.8, 3.6.3.9, 3.6.3.10, 3.6.3.11, 3.6.3.12, 3.6.3.14, 3.6.3.15, 3.6.3.16, 3.6.3.17, 3.6.3.18, 3.6.3.19, 3.6.3.20, 3.6.3.21, 3.6.3.22, 3.6.3.23, 3.6.3.24, 3.6.3.25, 3.6.3.26, 3.6.3.27, 3.6.3.28, 3.6.3.29, 3.6.3.30, 3.6.3.31, 3.6.3.32, 3.6.3.33, 3.6.3.34, 3.6.3.35, 3.6.3.36, 3.6.3.37, 3.6.3.38, 3.6.3.39, 3.6.3.40, 3.6.3.41, 3.6.3.42, 3.6.3.43, 3.6.3.44, 3.6.3.46, 3.6.3.47, 3.6.3.48, 3.6.3.49, 3.6.3.50, 3.6.3.51, 3.6.3.52, 3.6.3.53, 3.6.4.1, 3.6.4.2, 3.6.4.3, 3.6.4.4, 3.6.4.5, 3.6.4.6, 3.6.4.7, 3.6.4.8, 3.6.4.9, 3.6.4.10, 3.6.4.11, 3.6.1.-
   H2O + ATP → ADP + Phosphate + H+  (cytosol)

2. ATP pyrophosphate-lyase (cyclizing), EC 4.6.1.1
   ATP → PPi + cAMP  (cytosol)

3. ATP:AMP phosphotransferase, EC 2.7.4.3
   ATP + AMP ⇌ 2 ADP  (cytosol)

4. AMP phosphoribohydrolase, EC 3.2.2.4
   H2O + AMP ⇌ ribose-5-phosphate + Adenine  (cytosol)

5. AMP:pyrophosphate phosphoribosyltransferase, EC 2.4.2.7, 2.4.2.8
   PRPP + Adenine → PPi + AMP  (cytosol)

6. Adenine aminohydrolase, EC 3.5.4.2
   H2O + H+ + Adenine → NH3 + HYXN  (cytosol)

7. IMP:pyrophosphate phosphoribosyltransferase, EC 2.4.2.8
   PRPP + HYXN → PPi + IMP  (cytosol)

8. Inosine 5'-monophosphate phosphohydrolase, EC 3.1.3.5, 3.1.3.5
   H2O + IMP → Phosphate + H+ + Inosine  (cytosol)

9. Inosine ribohydrolase, EC 3.2.2.1, 3.2.2.2, 3.2.2.8
   H2O + Inosine ⇌ D-Ribose + HYXN  (cytosol)

10. Adenosine ribohydrolase, EC 3.2.2.1, 3.2.2.7, 3.2.2.8
   H2O + Adenosine ⇌ D-Ribose + Adenine  (cytosol)

11. Guanosine ribohydrolase, EC 3.2.2.1, 3.2.2.8
   H2O + Guanosine ⇌ D-Ribose + Guanine  (cytosol)

12. Xanthosine ribohydrolase, EC 3.2.2.1, 3.2.2.8
   H2O + Xanthosine ⇌ D-Ribose + XAN  (cytosol)

13. Xanthine:NAD+ oxidoreductase, EC 1.17.1.4, 1.1.1.204
   H2O + NAD + HYXN ⇌ NADH + H+ + XAN  (cytosol)

14. xanthine:NAD+ oxidoreductase, EC 1.17.1.4, 1.1.1.204
   H2O + NAD + XAN → NADH + H+ + Urate  (cytosol)

15. XMP:pyrophosphate phosphoribosyltransferase, EC 2.4.2.22, 2.4.2.8
   PRPP + XAN → PPi + XMP  (cytosol)

16. IMP:NAD+ oxidoreductase, EC 1.1.1.205
   H2O + NAD + IMP ⇌ NADH + H+ + XMP  (cytosol)

17. Xanthosine-5'-phosphate:ammonia ligase (AMP-forming), EC 6.3.4.1, 6.3.5.2
   ATP + NH3 + XMP ⇌ PPi + AMP + H+ + GMP  (cytosol)

18. ATP:(d)GMP phosphotransferase, EC 2.7.4.8
   ATP + GMP ⇌ ADP + GDP  (cytosol)

19. Guanosine 5'-monophosphate phosphohydrolase, EC 3.1.3.5, 3.1.3.5
   H2O + GMP → Phosphate + H+ + Guanosine  (cytosol)

20. guanosine:orthophosphate ribosyltransferase, EC 2.4.2.1, 2.4.2.15
   Phosphate + H+ + Guanosine ⇌ Guanine + Ribose 1-phosphate  (cytosol)

21. GMP:pyrophosphate phosphoribosyltransferase, EC 2.4.2.7, 2.4.2.8, 2.4.2.22
   PRPP + Guanine → PPi + GMP  (cytosol)

22. Guanine aminohydrolase, EC 3.5.4.3
   H2O + H+ + Guanine → NH3 + XAN  (cytosol)

23. Xanthosine:orthophosphate ribosyltransferase, EC 2.4.2.1
   Phosphate + H+ + Xanthosine ⇌ XAN + Ribose 1-phosphate  (cytosol)

24. Adenosine:orthophosphate ribosyltransferase, EC 2.4.2.1
   Phosphate + H+ + Adenosine ⇌ Adenine + Ribose 1-phosphate  (cytosol)

25. Deoxyadenosine:orthophosphate ribosyltransferase, EC 2.4.2.1, 2.4.2.4
   Phosphate + H+ + Deoxyadenosine ⇌ Adenine + deoxyribose-1-phosphate  (cytosol)

26. Deoxyguanosine:orthophosphate ribosyltransferase, EC 2.4.2.1, 2.4.2.4
   Phosphate + H+ + Deoxyguanosine ⇌ Guanine + deoxyribose-1-phosphate  (cytosol)

27. Deoxyinosine:orthophosphate ribosyltransferase, EC 2.4.2.1, 2.4.2.4
   Phosphate + H+ + Deoxyinosine ⇌ HYXN + deoxyribose-1-phosphate  (cytosol)

28. inosine:orthophosphate ribosyltransferase, EC 2.4.2.1, 2.4.2.15
   Phosphate + H+ + Inosine ⇌ HYXN + Ribose 1-phosphate  (cytosol)

29. Xanthosine-5'-phosphate:L-glutamine amido-ligase (AMP-forming), EC 6.3.5.2
   H2O + ATP + L-Glutamine + XMP → PPi + AMP + L-Glutamate + H+ + GMP  (cytosol)

30. Xanthosine 5'-phosphate phosphohydrolase, EC 3.1.3.5, 3.1.3.5
   H2O + XMP → Phosphate + H+ + Xanthosine  (cytosol)

31. IMP 1,2-hydrolase (decyclizing), EC 3.5.4.10
   H2O + IMP ⇌ FAICAR  (cytosol)

32. IMP:L-aspartate ligase (GDP-forming), EC 6.3.4.4
   GTP + L-Aspartate + IMP ⇌ Phosphate + GDP + 2 H+ + Adenylosuccinate  (cytosol)

33. N6-(1,2-Dicarboxyethyl)AMP AMP-lyase, EC 4.3.2.2
   Adenylosuccinate ⇌ AMP + Fumarate  (cytosol)

34. 1-(5'-Phosphoribosyl)-5-amino-4-(N-succinocarboxamide)-imidazole, EC 4.3.2.2
   SAICAR ⇌ Fumarate + AICAR  (cytosol)

35. 10-Formyltetrahydrofolate:5'-phosphoribosyl-5-amino-4-, EC 2.1.2.3
   10-Formyltetrahydrofolate + AICAR → Tetrahydrofolate + FAICAR  (cytosol)

36. Adenosine 5'-monophosphate phosphohydrolase, EC 3.1.3.5, 3.1.3.5
   H2O + AMP → Phosphate + H+ + Adenosine  (cytosol)

37. Adenosine aminohydrolase, EC 3.5.4.4
   H2O + H+ + Adenosine → NH3 + Inosine  (cytosol)

38. P1,P4-Bis(5'-adenosyl) tetraphosphate nucleotidohydrolase, EC 3.6.1.17
   H2O + AppppA → ATP + AMP  (cytosol)

39. ATP:nucleoside-diphosphate phosphatransferase, EC 2.7.4.6
   ATP + GDP ⇌ ADP + GTP  (cytosol)

40. ATP:nucleoside-diphosphate phosphatransferase, EC 2.7.4.6
   ATP + NDP ⇌ ADP + NTP  (cytosol)

41. Guanosine 5'-triphosphate pyrophosphohydrolase, EC 3.6.1.8, 3.6.1.19
   H2O + GTP → PPi + GMP  (cytosol)

42. ATP:GTP 3'-pyrophosphotransferase, EC 2.7.6.5
   ATP + GTP → AMP + Guanosine 5'-triphosphate,3'-diphosphate  (cytosol)

43. Guanosine 3'-diphosphate 5'-triphosphate 5'-phosphohydrolase, EC 3.6.1.11, 3.6.1.40
   H2O + Guanosine 5'-triphosphate,3'-diphosphate → Phosphate + H+ + Guanosine 3',5'-bis(diphosphate)  (cytosol)

44. GTP:pyruvate O2-phosphotransferase, EC 2.7.1.40
   GDP + Phosphoenolpyruvate → Pyruvate + GTP  (cytosol)

45. GTP pyrophosphate-lyase (cyclizing), EC 4.6.1.1, 4.6.1.2
   GTP → PPi + cGMP  (cytosol)

46. ATP:nucleoside-diphosphate phosphatransferase, EC 2.7.4.6
   ATP + IDP ⇌ ADP + ITP  (cytosol)

47. Inosine 5'-triphosphate pyrophosphohydrolase, EC 3.6.1.8, 3.6.1.19
   H2O + ITP → PPi + IMP  (cytosol)

48. ADPribose ribophosphohydrolase, EC 3.6.1.13
   H2O + ADPribose → AMP + ribose-5-phosphate  (cytosol)

49. 5-Phosphoribosylamine:pyrophosphate phosphoribosyltransferase, EC 2.4.2.14
   H2O + L-Glutamine + PRPP → PPi + L-Glutamate + 5-Phosphoribosylamine  (cytosol)

50. 5-Phospho-D-ribosylamine:glycine ligase (ADP-forming), EC 6.3.4.13
   ATP + Glycine + 5-Phosphoribosylamine → ADP + Phosphate + H+ + GAR  (cytosol)

51. 10-Formyltetrahydrofolate:5'-phosphoribosylglycinamide, EC 2.1.2.2
   10-Formyltetrahydrofolate + GAR → H+ + Tetrahydrofolate + N-Formyl-GAR  (cytosol)

52. 5'-Phosphoribosylformylglycinamide:L-glutamine amido-ligase, EC 6.3.5.3
   H2O + ATP + L-Glutamine + N-Formyl-GAR → ADP + Phosphate + L-Glutamate + H+ + 5'-Phosphoribosylformylglycinamidine  (cytosol)

53. 2-(Formamido)-N1-(5-phosphoribosyl)acetamidine cyclo-ligase, EC 6.3.3.1
   ATP + 5'-Phosphoribosylformylglycinamidine ⇌ ADP + Phosphate + H+ + AIR  (cytosol)

54. P1,P4-Bis(5'-nucleosyl)-tetraphosphate nucleotidohydrolase, EC 3.6.1.17
   H2O + GppppG → GTP + GMP  (cytosol)

55. Deoxyadenosine aminohydrolase, EC 3.5.4.4
   H2O + H+ + Deoxyadenosine → NH3 + Deoxyinosine  (cytosol)

56. P1,P4-Bis(5'-nucleosyl)-tetraphosphate nucleotidohydrolase, EC 3.6.1.17
   H2O + XppppX → XMP + XTP  (cytosol)

57. XTP pyrophosphohydrolase, EC 3.6.1.19
   H2O + XTP → PPi + XMP  (cytosol)

58. ATP:nucleoside-diphosphate phosphatransferase, EC 2.7.4.6
   ATP + dIDP ⇌ ADP + dITP  (cytosol)

59. 2'-Deoxyinosine-5'-triphosphate pyrophosphohydrolase, EC 3.6.1.19
   H2O + dITP → PPi + dIMP  (cytosol)

60. 2',3'-Cyclic AMP 3'-nucleotidohydrolase, EC 3.1.4.16
   H2O + 2',3'-Cyclic AMP → 3'-AMP  (cytosol)

61. 3'-Adenosine monophosphate phosphohydrolase, EC 3.1.3.6
   H2O + 3'-AMP → Phosphate + H+ + Adenosine  (cytosol)

62. 1-(5'-Phosphoribosyl)-5-amino-4-imidazolecarboxamide:pyrophosphate, EC 2.4.2.7
   PRPP + 5-Amino-4-imidazolecarboxyamide → PPi + AICAR  (cytosol)

63. 1-(5-Phosphoribosyl)-5-amino-4-carboxyimidazole:L-aspartate ligase, EC 6.3.2.6
   ATP + L-Aspartate + 5'-Phosphoribosyl-4-carboxy-5-aminoimidazole → ADP + Phosphate + 2 H+ + SAICAR  (cytosol)

64. 2',3'-Cyclic GMP 3'-nucleotidohydrolase, EC 3.1.4.16
   H2O + 2',3'-Cyclic GMP → Gp  (cytosol)

65. Guanosine 3'-phosphate phosphohydrolase, EC 3.1.3.6
   H2O + Gp → Phosphate + H+ + Guanosine  (cytosol)

66. 5-carboxyamino-1-(5-phospho-D-ribosyl)imidazole carboxymutase, EC 5.4.99.18
   5'-Phosphoribosyl-4-carboxy-5-aminoimidazole → H+ + 5-phosphoribosyl-5-carboxyaminoimidazole  (cytosol)

67. Ribonucleotide reductase: GTP, EC 1.17.4.2
   GTP + trdrd → H2O + dGTP + trdox  (cytosol)

68. 2'-Deoxyguanosine 5'-triphosphate pyrophosphohydrolase, EC 3.6.1.19
   H2O + dGTP → PPi + dGMP  (cytosol)

69. 2'-Deoxyguanosine 5'-monophosphate phosphohydrolase, EC 3.1.3.5, 3.1.3.5
   H2O + dGMP → Phosphate + H+ + Deoxyguanosine  (cytosol)

70. dGTP triphosphohydrolase, EC 3.1.5.1
   H+ + Deoxyguanosine + Triphosphate → H2O + dGTP  (cytosol)

71. ATP:nucleoside-diphosphate phosphatransferase, EC 2.7.4.6
   ATP + dGDP ⇌ ADP + dGTP  (cytosol)

72. ATP:(d)GMP phosphotransferase, EC 2.7.4.12, 2.7.4.8
   ATP + dGMP ⇌ ADP + dGDP  (cytosol)

73. dATP:pyruvate O2-phosphotransferase, EC 2.7.1.40
   Phosphoenolpyruvate + dGDP → Pyruvate + dGTP  (cytosol)

Subsystem: Purine metabolism